sulfite oxidation IV

Organism: Musa balbisiana
Source: MbalbisianaCyc enzyme list, placed on PMN pathways by enzyme name (computationally predicted pathway/genome database)

Reaction steps:
1. sulfite + dioxygen + H2O => hydrogen peroxide + sulfate (EC 1.8.3.1; SULFITE-OXIDASE-RXN)
   enzyme: sulfite oxidase, encoded by ITC1587_BCHR8_G25045

Genes (1): ITC1587_BCHR8_G25045

Identifier: PWY-5326
Pathway class: Sulfite Oxidation
Evidence in the reference record: computational

Summary (from the reference record of this pathway):
General background: Sulfite is generated endogenously by the metabolism of sulfur-containing amino acids such as methionine and cysteine. In addition, sulfite is formed from sulfur dioxide, an environmental pollutant, and is provided exogenously, either as a constituent of certain fruits, or as a preservative in dried fruits, vegetables and wine [PMID 8586770] [PMID 16407262]. Sulfite in excess will cause damage to the organism, by breaking disulfide bridges (sulfitolysis), forming metabolic inhibitors such as hydroxysulfonates and interfere with the availability of essential cations required for nutrition. About the pathway: Sulfite oxidation is different in plants and animals. In vertebrates the role of sulfite oxidation lays in the detoxification of sulfite derived from the decomposition of sulfur-containing amino acids. Plants assimilate sulfur by reducing sulfate via sulfite to sulfide to form cysteine. One major point is the different location of sulfite oxidase (SO). The enzyme is found in vertebrates in the mitochondria whereas the plant SO has been localized to the peroxisome [PMID 15653809]. Sulfite oxidation constitutes a converse pathway to sulfate assimilation which has been found in chloroplasts. Therefore, peroxisomal sulfite detoxification solves the problem of having two counteracting pathways in the same cell compartment [PMID 16307306]. In contrast to its animal counterpart SO lacks the heme domain, hence being the only known Mo enzyme that possesses no other redox-active centers [PMID 11598126]. It has been demonstrated that the reaction catalyzed by sulfite oxidase involves the conversion of molecular oxygen into hydrogen peroxide [PMID 16407262]. While sulfite produced during the process of sulfate assimilation is fast converted into sulfide, SO has been discussed to serve as 'safety valve' to detoxify increased levels of sulfite [PMID 16307306] which would be harmful to plants. Under such conditions (high sulfite concentration) the catalase in the peroxisomes is inhibited and excess hydrogen peroxide adds sulfite oxidizing capacities in a non-enzymatically way, hence both enzymatic and non-enzymatic steps are involved in the sulfite oxidation in plants [PMID 16407262].
